Pathway: Polycomb repressive complex - Aphis gossypii (cotton aphid)
KEGG pathway ags03083
Organism: Aphis gossypii (cotton aphid) (Eukaryotes > Animals > Insects > other Insecta)
The steps and any description are KEGG's general ones. This genome's genes are matched to them by orthology.
Class: Genetic Information Processing > Chromosome

[Genes]
  E(z) (114123060): histone-lysine N-methyltransferase E(z) [K11430; EC 2.1.1.356]
  escl (114127211): polycomb protein EED [K11462]
  Su(z)12 (114129141): polycomb protein suz12-B [K11463]
  Caf1-55 (114122182): histone-binding protein RBBP4 [K10752]
  Pcl (114130218): polycomb protein Pcl [K11485]
  jing (114120986): zinc finger protein jing [K17452]
  Jarid2 (114123276): uncharacterized protein LOC114123276 [K11478]
  calypso (114120355): ubiquitin carboxyl-terminal hydrolase calypso [K08588; EC 3.4.19.12]
  Asx (114130108): LOW QUALITY PROTEIN: polycomb protein Asx [K11471]
  114121401: UDP-N-acetylglucosamine--peptide N-acetylglucosaminyltransferase 110 kDa subunit-like isoform X3 [K09667; EC 2.4.1.255]
  114123462: UDP-N-acetylglucosamine--peptide N-acetylglucosaminyltransferase 110 kDa subunit-like [K09667; EC 2.4.1.255]
  sxc (114132899): UDP-N-acetylglucosamine--peptide N-acetylglucosaminyltransferase 110 kDa subunit isoform X1 [K09667; EC 2.4.1.255]
  114126957: host cell factor 1-like isoform X1 [K14966]
  114124550: transcriptional repressor protein YY1-like isoform X1 [K09201]
  114122554: probable serine/threonine-protein kinase tsuA [K23219]
  114129487: forkhead box protein K2-like [K09404]
  114120047: E3 ubiquitin-protein ligase RING1-like isoform X1 [K10695; EC 2.3.2.27]
  114122861: E3 ubiquitin-protein ligase RING2-like [K10695; EC 2.3.2.27]
  114125766: E3 ubiquitin-protein ligase RING2-A-like [K10695; EC 2.3.2.27]
  114123595: polycomb group protein Psc-like [K11459]
  114132082: uncharacterized protein LOC114132082 [K11459]
  114132694: polycomb group protein Psc-like [K11459]
  Pc (114126969): chromobox protein homolog 2 [K11455]
  114121482: uncharacterized protein LOC114121482 isoform X1 [K11456]
  Scm (114128563): polycomb protein Scm isoform X1 [K11461]
  114128710: polycomb protein Sfmbt-like isoform X1 [K26269]
  114123698: aurora kinase C-like [K11479; EC 2.7.11.1]
  114128850: aurora kinase C-like [K11479; EC 2.7.11.1]
  eff (114122046): ubiquitin-conjugating enzyme E2-17 kDa [K06689; EC 2.3.2.23]
  Usp16-45 (114120416): ubiquitin carboxyl-terminal hydrolase 16 isoform X1 [K11844; EC 3.4.19.12]
  Kdm2 (114125970): jmjC domain-containing histone demethylation protein 1 isoform X1 [K10276; EC 1.14.11.27]
  114120809: S-phase kinase-associated protein 1-like [K03094]
  114126975: S-phase kinase-associated protein 1-like [K03094]
  Usp7 (114121230): ubiquitin carboxyl-terminal hydrolase 7 [K11838; EC 3.4.19.12]
  l(3)73Ah (114119998): polycomb group RING finger protein 3 [K11488]
  CkIIbeta (114122783): casein kinase II subunit beta [K03115]
  114127795: casein kinase II subunit beta-like [K03115]
  wap (114131982): DDB1- and CUL4-associated factor 7 [K11805]
  114120908: histone acetyltransferase p300-like [K04498; EC 2.3.1.48]
  114124298: transcription factor Dp-1-like [K04683]
  114131258: transcription factor Dp-2-like [K04683]
  Max (114130777): protein max [K04453]
  114123760: LOW QUALITY PROTEIN: uncharacterized protein LOC114123760 [K24387]
  114126611: uncharacterized protein LOC114126611 [K24387]
  wds (114125296): protein will die slowly [K14963]
  HDAC1 (114119092): histone deacetylase HDAC1 [K06067; EC 3.5.1.98]
